Glycolysis / Gluconeogenesis in Tatlockia micdadei ATCC 33218
Subsystem of EMBL GEMs Tatlockia micdadei ATCC 33218, a genome-scale metabolic model of Tatlockia micdadei ATCC 33218. It holds 12 reactions and 16 genes.
The model file names no subsystems; reactions are grouped by the subsystem or pathway that their identifiers have in BiGG, VMH, KEGG or MetaCyc, so a group may be only a fragment of its pathway.

1. Alcohol dehydrogenase (ethanol, NADP) (ALCD2y), EC 1.1.1.1, 1.1.1.184, 1.1.1.2
   Ethanol + NADP+ <-> Acetaldehyde + H+ + NADPH  (cytosol)
   Genes: WP_045098268.1 or WP_045100124.1

2. Enolase (ENO), EC 4.2.1.11
   D-Glycerate 2-phosphate <-> H2O + Phosphoenolpyruvate  (cytosol)
   Genes: WP_045100143.1

3. Pyruvate kinase (PYK), EC 2.7.1.40
   ADP + H+ + Phosphoenolpyruvate -> ATP + Pyruvate  (cytosol)
   Genes: WP_045099334.1 or WP_045100311.1

4. L-lactate dehydrogenase (LDH_L), EC 1.1.1.27
   L-Lactate + NAD+ <-> H+ + NADH + Pyruvate  (cytosol)

5. Pyruvate dehydrogenase (PDH), EC 2.3.1.12
   CoA + NAD+ + Pyruvate -> Acetyl-CoA + CO2 + NADH  (cytosol)
   Genes: WP_045099415.1 and WP_045099416.1 and WP_045099417.1

6. Phosphoenolpyruvate synthase (PPS), EC 2.7.9.2
   ATP + H2O + Pyruvate -> AMP + 2 H+ + Phosphoenolpyruvate + Phosphate  (cytosol)
   Genes: WP_045099619.1 or WP_045099758.1

7. Glucose 6 phosphate isomerase (G6PI3), EC 5.3.1.9
   Beta D glucose 6 phosphate <-> D-Fructose 6-phosphate  (cytosol)

8. Glucose-6-phosphate isomerase (PGI), EC 5.3.1.9
   D-Glucose 6-phosphate <-> D-Fructose 6-phosphate  (cytosol)
   Genes: WP_064102999.1

9. Phosphoglycerate mutase (PGM), EC 5.4.2.12
   D-Glycerate 2-phosphate <-> 3-Phospho-D-glycerate  (cytosol)
   Genes: WP_045098617.1 or WP_045099552.1

10. Phosphoglycerate kinase (PGK), EC 2.7.2.3
   3-Phospho-D-glycerate + ATP <-> 3-Phospho-D-glyceroyl phosphate + ADP  (cytosol)
   Genes: WP_045098153.1 or WP_045100310.1

11. Glyceraldehyde-3-phosphate dehydrogenase (GAPD), EC 1.2.1.59
   Glyceraldehyde 3-phosphate + NAD+ + Phosphate <-> 3-Phospho-D-glyceroyl phosphate + H+ + NADH  (cytosol)
   Genes: WP_045100309.1

12. Triose-phosphate isomerase (TPI), EC 5.3.1.1
   Dihydroxyacetone phosphate <-> Glyceraldehyde 3-phosphate  (cytosol)
   Genes: WP_045098153.1

Genes: WP_045098268.1, WP_045100124.1, WP_045100143.1, WP_045100309.1, WP_045099415.1, WP_045099416.1, WP_045099417.1, WP_064102999.1, WP_045098153.1, WP_045100310.1, WP_045098617.1, WP_045099552.1, WP_045099619.1, WP_045099758.1, WP_045099334.1, WP_045100311.1